Organism: Elstera litoralis. Proteins placed by automatic annotation (unreviewed entries).

Sub-pathway: riboflavin from 2-hydroxy-3-oxobutyl phosphate and 5-amino-6-(D-ribitylamino)uracil
Step 1 of 2: 6,7-dimethyl-8-ribityllumazine synthase (EC 2.5.1.78). Genes: ribH (VZ95_04995, A0A0F3IUW5)
  (2S)-2-hydroxy-3-oxobutyl phosphate + 5-amino-6-(D-ribitylamino)uracil = 6,7-dimethyl-8-(1-D-ribityl)lumazine + phosphate + 2 H2O + H(+) [RHEA:26152]

Pathway: riboflavin biosynthesis (cofactor biosynthesis) in Elstera litoralis.
